Glycerol degradation via glycerol kinase pathway in Jeotgalicoccus saudimassiliensis

Class: Polyol metabolism. Proteins placed by automatic annotation (unreviewed entries).

Sub-pathway: sn-glycerol 3-phosphate from glycerol
Step 1 of 1: glycerol kinase (EC 2.7.1.30). Genes: glpK (BN1048_00308, A0A078LVH5)
  glycerol + ATP = sn-glycerol 3-phosphate + ADP + H(+) [RHEA:21644]

Sub-pathway: glycerone phosphate from sn-glycerol 3-phosphate (anaerobic route)
Step 1 of 1: glycerol-3-phosphate dehydrogenase (EC 1.1.5.3). Genes: glpD (BN1048_00307, A0A078M1D6), hcnC (BN1048_01616, A0A078M9V7)
  a quinone + sn-glycerol 3-phosphate = dihydroxyacetone phosphate + a quinol [RHEA:18977]
